# Fructose and mannose metabolism - Nocardia terpenica
KEGG pathway ntp00051
Organism: Nocardia terpenica (Prokaryotes > Bacteria > Actinomycetota > Nocardia)
Genes are placed on KEGG's reference pathway by orthology. The organism may not use every step.
Class: Metabolism > Carbohydrate metabolism

GDP-Man biosynthesis, Fru-6P => GDP-Man (module M01000, complete in this genome)
1) D-Fructose 6-phosphate <=> D-Mannose 6-phosphate. D-Mannose 6-phosphate <=> D-Fructose 6-phosphate (R00772, EC 5.3.1.8). Catalysed by mannose-6-phosphate isomerase: manA (CRH09_32650).
2) D-Mannose 6-phosphate <=> D-Mannose 1-phosphate (R01818, EC 5.4.2.8). Catalysed by phosphomannomutase: CRH09_06390, CRH09_32640.
3) D-Mannose 1-phosphate => GDP-mannose. GTP + D-Mannose 1-phosphate <=> Diphosphate + GDP-mannose (R00885, EC 2.7.7.13). Catalysed by mannose-1-phosphate guanylyltransferase: CRH09_32675.

Further reactions
  D-Fructose => D-Fructose 6-phosphate. ATP + D-Fructose <=> ADP + D-Fructose 6-phosphate (R00760, EC 2.7.1.4). Catalysed by fructokinase: CRH09_09420.
  D-Fructose 6-phosphate => D-Fructose 1,6-bisphosphate. ATP + D-Fructose 6-phosphate <=> ADP + D-Fructose 1,6-bisphosphate (R00756, EC 2.7.1.11). Catalysed by ATP-dependent phosphofructokinase / diphosphate-dependent phosphofructokinase: CRH09_28585.
  D-Fructose 1,6-bisphosphate => D-Fructose 6-phosphate. D-Fructose 1,6-bisphosphate + H2O <=> D-Fructose 6-phosphate + Orthophosphate (R00762, EC 3.1.3.11). Catalysed by fructose-1,6-bisphosphatase I / sedoheptulose-1,7-bisphosphatase: CRH09_18005; fructose-1,6-bisphosphatase II: glpX (CRH09_33825).
  D-Fructose 6-phosphate <=> D-Fructose 1,6-bisphosphate. Diphosphate + D-Fructose 6-phosphate <=> Orthophosphate + D-Fructose 1,6-bisphosphate (R00764, EC 2.7.1.90). Catalysed by ATP-dependent phosphofructokinase / diphosphate-dependent phosphofructokinase: CRH09_28585.
  D-Fructose 1,6-bisphosphate <=> D-Glyceraldehyde 3-phosphate. D-Fructose 1,6-bisphosphate <=> Glycerone phosphate + D-Glyceraldehyde 3-phosphate (R01068, EC 4.1.2.13). Catalysed by fructose-bisphosphate aldolase, class II: CRH09_37320, CRH09_37920.
  D-Glyceraldehyde 3-phosphate <=> Glycerone phosphate (R01015, EC 5.3.1.1). Catalysed by triosephosphate isomerase (TIM): CRH09_14740, CRH09_22210.
  D-Fructose 1-phosphate <=> Glycerone phosphate + D-Glyceraldehyde (R02568, EC 4.1.2.13). Catalysed by fructose-bisphosphate aldolase, class II: CRH09_37320, CRH09_37920.
  alpha-D-Glucose <=> D-Fructose (R00878, EC 5.3.1.5). Catalysed by xylose isomerase: xylA (CRH09_31310).
  L-Fucose <=> L-Fuculose (R03163, EC 5.3.1.25, 5.3.1.3). Catalysed by L-fucose/D-arabinose isomerase: CRH09_04045.
  L-Fuculose 1-phosphate => (S)-Lactaldehyde + Glycerone phosphate. L-Fuculose 1-phosphate <=> Glycerone phosphate + (S)-Lactaldehyde (R02262, EC 4.1.2.17). Catalysed by L-fuculose-phosphate aldolase: CRH09_07510.
  D-Allose 6-phosphate <=> D-Allulose 6-phosphate (R09030, EC 5.3.1.6). Catalysed by ribose 5-phosphate isomerase B: CRH09_09855, CRH09_14750, CRH09_28030.
  L-Fucose => L-Fucono-1,5-lactone. L-Fucose + NAD+ <=> L-Fucono-1,5-lactone + NADH + H+ (R08926, EC 1.1.1.122). Catalysed by D-threo-aldose 1-dehydrogenase: CRH09_13700.
  L-Fucono-1,5-lactone => L-Fuconate. L-Fucono-1,5-lactone + H2O <=> L-Fuconate (R10689, EC 3.1.1.120). Catalysed by L-fucono-1,5-lactonase: CRH09_13690.
  L-Fuconate => 2-Dehydro-3-deoxy-L-fuconate. L-Fuconate <=> 2-Dehydro-3-deoxy-L-fuconate + H2O (R03688, EC 4.2.1.68). Catalysed by L-fuconate dehydratase: CRH09_13725.
  Mannitol <=> D-Fructose. Mannitol + NAD+ <=> D-Fructose + NADH + H+ (R00868, EC 1.1.1.67). Catalysed by mannitol 2-dehydrogenase: CRH09_22950.
  D-Mannitol 1-phosphate <=> Mannitol. D-Mannitol 1-phosphate + H2O <=> Mannitol + Orthophosphate (R02167, EC 3.1.3.22). Catalysed by mannitol-1-/sugar-/sorbitol-6-phosphatase: CRH09_09310, CRH09_27360.

Compounds on the reference map, across all species
D-Fructose 6-phosphate; D-Fructose; GDP-mannose; Glycerone phosphate; D-Glyceraldehyde 3-phosphate; D-Mannose; (S)-Lactate; L-Sorbose; alpha-D-Glucose; D-Mannose 6-phosphate; GDP-L-fucose; D-Fructose 1,6-bisphosphate; Mannitol; (S)-Lactaldehyde; Mannan; L-Rhamnose; D-Glyceraldehyde; D-Mannose 1-phosphate; D-Mannitol 1-phosphate; beta-D-Fructose 2,6-bisphosphate; D-Sorbitol; L-Rhamnulose; GDP-D-mannuronate; L-Fucose; D-Fructose 1-phosphate; Sorbitol 6-phosphate; L-Fuculose 1-phosphate; L-Rhamnulose 1-phosphate; GDP-4-dehydro-6-deoxy-D-mannose; Fructan; D-Allose; L-Fuconate; L-Fuculose; (Alginate)n; L-Rhamnonate; L-Rhamnofuranose; 1,4-beta-D-Mannan; Sorbose 1-phosphate; D-Allose 6-phosphate; GDP-6-deoxy-D-talose; L-Fucose 1-phosphate; L-Rhamnono-1,4-lactone; GDP-6-deoxy-D-mannose; beta-D-Fructose 2-phosphate; 2-Dehydro-3-deoxy-L-fuconate; 2-Dehydro-3-deoxy-L-rhamnonate; (beta-D-Mannuronate)n; Oligouronide with 4-deoxy-alpha-L-erythro-hex-4-enopyranuronosyl group; ADP-mannose; 2-(alpha-D-Mannosyl)-3-phosphoglycerate; 2-O-(alpha-D-Mannosyl)-D-glycerate; L-Fucono-1,5-lactone; D-Allulose 6-phosphate; 2,4-Diketo-3-deoxy-L-fuconate; alpha-L-Fucopyranose; beta-L-Fucopyranose

Modules complete in this genome
  GDP-Man biosynthesis, Fru-6P => GDP-Man (M01000)

Related pathways
  Glycolysis / Gluconeogenesis; Galactose metabolism; Ascorbate and aldarate metabolism; Amino sugar and nucleotide sugar metabolism; Pyruvate metabolism
